Regulation of seed germination and coleoptile growth under submergence and normal gravity environment

Organism: Triticum turgidum
Source: Plant Reactome R-TTU-9826782; GO: gravitropism (GO:0009630)

Inferred computationally, by protein orthology, from the curated rice pathway; names of forms and residue numbers follow that pathway's proteins.

Parent pathway: Gravitropism under normal or artificial gravity environments

Steps (the source gives no order; links and order are inferred where one step's product is used by another):

Reaction 1: Expression of OSTCP18
Outputs: TRITD1Av1G194300
Location: nucleoplasm
Leads to: step 2

Reaction 2: Expression of OSERF32
Outputs: Homologues of OSERF32
Location: nucleoplasm
Positive regulators: TRITD1Av1G194300
Where:
  Homologues of OSERF32 = any of TRITD6Bv1G145950, TRITD6Av1G159910
Leads to: step 20

Reaction 3: Expression of EREBP129
Outputs: Homologues of EREBP129
Location: nucleoplasm
Where:
  Homologues of EREBP129 = any of EREBP129 (TRITD3Bv1G017390), EREBP129 (TRITD3Av1G014300), EREBP129 (TRITD3Av1G014310), EREBP129 (TRITD3Bv1G017540)
Leads to: step 8

Reaction 4: Expression of OSERF103
Outputs: Homologues of OSERF103
Location: nucleoplasm
Where:
  Homologues of OSERF103 = any of TRITD6Av1G194660, TRITD6Bv1G187650
Leads to: step 18

Reaction 5: Expression of OSH1
Outputs: TRITD4Av1G187920
Location: nucleoplasm
Leads to: step 20

Reaction 6: Expression of OSH15
Outputs: Homologues of OSH15
Location: nucleoplasm
Where:
  Homologues of OSH15 = any of OSH15 (TRITD2Bv1G125760), OSH15 (TRITD2Av1G152930)
Leads to: step 8

Reaction 7: Expression of PCF8
Outputs: Homologues of PCF8
Location: nucleoplasm
Where:
  Homologues of PCF8 = any of PCF8 (TRITD5Av1G014100), PCF8 (TRITD5Bv1G013070)
Leads to: step 8

Reaction 8: Expression of OSH71
Outputs: Homologues of OSH71
Location: nucleoplasm
Positive regulators: Homologues of EREBP129 | Homologues of PCF8 | Homologues of OSH15 | Homologues of OSH71
Where:
  Homologues of OSH71 = any of OSH71 (TRITD1Av1G025310), OSH71 (TRITD1Bv1G032670), OSH71 (TRITD1Av1G025170), OSH71 (TRITD1Bv1G032810)

Reaction 9: Expression of OSWRKY1
Outputs: Homologues of OSWRKY1
Location: nucleoplasm
Where:
  Homologues of OSWRKY1 = any of TRITD3Bv1G082570, TRITD3Av1G074690
Leads to: step 20

Reaction 10: Expression of OSWRKY24
Outputs: Homologues of OSWRKY24
Location: nucleoplasm
Where:
  Homologues of OSWRKY24 = any of TRITD3Av1G213210, TRITD3Bv1G195790
Leads to: step 20

Reaction 11: Expression of OSWRKY71
Outputs: Homologues of OSWRKY71
Location: nucleoplasm
Where:
  Homologues of OSWRKY71 = any of TRITD6Av1G052760, TRITD6Bv1G064600
Leads to: step 20

Reaction 12: Expression of OSWRKY31
Outputs: Homologues of OSWRKY31
Location: nucleoplasm
Where:
  Homologues of OSWRKY31 = any of TRITD4Bv1G110750, TRITD4Av1G064920
Leads to: step 20

Reaction 13: Expression of OSWRKY70
Outputs: Homologues of OSWRKY70
Location: nucleoplasm
Where:
  Homologues of OSWRKY70 = any of TRITD1Av1G181740, TRITD1Bv1G168480
Leads to: step 20

Reaction 14: Expression of OSWRKY74
Outputs: Homologues of OSWRKY74
Location: nucleoplasm
Where:
  Homologues of OSWRKY74 = any of TRITD5Bv1G113720, TRITD5Av1G134270, TRITD5Av1G134350, TRITD5Bv1G113750
Leads to: step 20

Reaction 15: Expression of RERJ1
Outputs: RERJ1 (TRITD2Av1G158620)
Location: nucleoplasm
Leads to: step 16

Reaction 16: RERJ1 homodimerization
2 RERJ1 (TRITD2Av1G158620) => RERJ1 homodimer
Location: nucleoplasm
Where:
  RERJ1 homodimer = complex of 2 RERJ1 (TRITD2Av1G158620)

Reaction 17: Expression of OSERF61
Outputs: Homologues of OSERF61
Location: nucleoplasm
Where:
  Homologues of OSERF61 = any of TRITD1Av1G147720, TRITD1Bv1G137910
Leads to: step 18

Reaction 18: Expression of OSERF67
Outputs: Homologues of OSERF67
Location: nucleoplasm
Positive regulators: Homologues of OSERF67 | Homologues of OSERF103 | Homologues of OSERF61
Where:
  Homologues of OSERF67 = any of TRITD2Av1G029480, TRITD2Bv1G038820

Reaction 19: Expression of NAC77
Outputs: Homologues of NAC77
Location: nucleoplasm
Where:
  Homologues of NAC77 = any of NAC77 (TRITD5Bv1G090800), NAC77 (TRITD5Av1G108910)
Leads to: step 20

Reaction 20: Expression of OSBBX6
Outputs: Homologues of OsBBX6
Location: nucleoplasm
Positive regulators: Homologues of OSERF32 | Homologues of DREB1G | TRITD4Av1G187920 | Homologues of NAC77 | Homologues of OSWRKY1 | Homologues of OSWRKY24 | Homologues of OSWRKY31 | Homologues of OSWRKY70 | Homologues of OSWRKY71 | Homologues of OSWRKY74
Where:
  Homologues of OsBBX6 = any of TRITD6Av1G153690, TRITD6Bv1G139880
  Homologues of DREB1G = any of DREB1G (TRITD6Av1G164600), DREB1G (TRITD6Bv1G150070)

Reaction 21: LAZY1-BRXL complex formation
Homologues of LAZY1 + Homologues of OsBRXL1 => LAZY1-BRXL1/4
Location: plasma membrane
Where:
  Homologues of LAZY1 = any of LAZY1 (TRITD6Av1G224570), LAZY1 (TRITD6Bv1G229050)
  Homologues of OsBRXL1 = any of OsBRXL1 (TRITD6Bv1G157470), OsBRXL1 (TRITD6Av1G170890)
  LAZY1-BRXL1/4 = complex of Homologues of LAZY1, Homologues of OsBRXL1
Leads to: step 22

Reaction 22: Localization of LAZY1 in the nucleus
LAZY1-BRXL1/4 [plasma membrane] => Homologues of LAZY1 [nucleoplasm] + Homologues of OsBRXL1 [cytosol]

Reaction 23: Expression of OsHyPRP16
Outputs: Homologues of OsHyPRP16
Location: nucleoplasm
Where:
  Homologues of OsHyPRP16 = any of TRITD2Av1G247930, TRITD2Bv1G209930

Reaction 24: Expression of OsJMJ-C4
Outputs: Homologues of OsJMJ-C4
Location: nucleoplasm
Where:
  Homologues of OsJMJ-C4 = any of TRITD1Av1G044420, TRITD1Bv1G053870

Reaction 25: Expression of DCA1
Outputs: Homologues of DCA1
Location: nucleoplasm
Where:
  Homologues of DCA1 = any of TRITD1Bv1G088740, TRITD1Av1G087990

Reaction 26: Expression of Os01g0159300
Outputs: Homologues of Os01g0159300
Location: nucleoplasm
Where:
  Homologues of Os01g0159300 = any of TRITD3Bv1G037470, TRITD3Av1G031180

Reaction 27: Expression of Os02g0646200
Outputs: Homologues of OsBBX6
Location: nucleoplasm

Reaction 28: Expression of Os02g0713700
Outputs: Homologues of Os02g0713700
Location: nucleoplasm
Where:
  Homologues of Os02g0713700 = any of TRITD6Bv1G163250, TRITD6Av1G174820

Reaction 29: Expression of NH5
Outputs: Homologues of NH5
Location: nucleoplasm
Where:
  Homologues of NH5 = any of NH5 (TRITD5Av1G103540), NH5 (TRITD5Bv1G084380)

Reaction 30: Expression of OSERF20
Outputs: Homologues of OSERF20
Location: nucleoplasm
Where:
  Homologues of OSERF20 = any of TRITD6Bv1G149630, TRITD6Av1G164080

Reaction 31: Expression of OSCOL16
Outputs: TRITD7Bv1G047110
Location: nucleoplasm

Reaction 32: Expression of OSMYB2
Outputs: Homologues of OSMYB2
Location: nucleoplasm
Where:
  Homologues of OSMYB2 = any of TRITD4Bv1G112780, TRITD4Av1G058610

Reaction 33: Expression of OSMYB2P-1
Outputs: Homologues of OSMYB2P-1
Location: nucleoplasm
Where:
  Homologues of OSMYB2P-1 = any of TRITD1Av1G030230, TRITD1Bv1G039500

Reaction 34: Expression of HOX12
Outputs: Homologues of HOX12/ OsGT1
Location: nucleoplasm
Where:
  Homologues of HOX12/ OsGT1 = any of HOX12/ OsGT1 (TRITD4Av1G014980), HOX12/ OsGT1 (TRITD4Bv1G156210)

Reaction 35: Expression of LAZY 1
Outputs: Homologues of LAZY1
Location: nucleoplasm
Positive regulators: Homologues of HSFA2D
Where:
  Homologues of HSFA2D = any of HSFA2D (TRITD4Av1G008900), HSFA2D (TRITD4Bv1G165680)

Reaction 36: Expression of OSMPH1
Outputs: Homologues of OSMPH1
Location: nucleoplasm
Where:
  Homologues of OSMPH1 = any of OSMPH1 (TRITD7Bv1G198150), OSMPH1 (TRITD7Bv1G198080), OSMPH1 (TRITD7Av1G249450), OSMPH1 (TRITD7Bv1G198120), OSMPH1 (TRITD7Av1G249370), OSMPH1 (TRITD7Av1G249460)

Reaction 37: Expression of OSMYB55
Outputs: Homologues of OSMYB55/OsPL
Location: nucleoplasm
Where:
  Homologues of OSMYB55/OsPL = any of TRITD1Av1G216690, TRITD1Bv1G205600

Reaction 38: Expression of OsbHLH96
Outputs: Homologues of OsbHLH96
Location: nucleoplasm
Where:
  Homologues of OsbHLH96 = any of TRITD4Av1G229790, TRITD4Bv1G175900

Reaction 39: Expression of OsYABBY6
Outputs: Homologues of OsYABBY6
Location: nucleoplasm
Where:
  Homologues of OsYABBY6 = any of OsYABBY6 (TRITD5Av1G010600), OsYABBY6 (TRITD5Bv1G008480)

Participating genes (82): TRITD1Av1G025170, TRITD1Av1G025310, TRITD1Av1G030230, TRITD1Av1G044420, TRITD1Av1G087990, TRITD1Av1G147720, TRITD1Av1G181740, TRITD1Av1G194300, TRITD1Av1G216690, TRITD1Bv1G032670, TRITD1Bv1G032810, TRITD1Bv1G039500, TRITD1Bv1G053870, TRITD1Bv1G088740, TRITD1Bv1G137910, TRITD1Bv1G168480, TRITD1Bv1G205600, TRITD2Av1G029480, TRITD2Av1G152930, TRITD2Av1G158620, TRITD2Av1G247930, TRITD2Bv1G038820, TRITD2Bv1G125760, TRITD2Bv1G209930, TRITD3Av1G014300, TRITD3Av1G014310, TRITD3Av1G031180, TRITD3Av1G074690, TRITD3Av1G213210, TRITD3Bv1G017390, TRITD3Bv1G017540, TRITD3Bv1G037470, TRITD3Bv1G082570, TRITD3Bv1G195790, TRITD4Av1G008900, TRITD4Av1G014980, TRITD4Av1G058610, TRITD4Av1G064920, TRITD4Av1G187920, TRITD4Av1G229790, TRITD4Bv1G110750, TRITD4Bv1G112780, TRITD4Bv1G156210, TRITD4Bv1G165680, TRITD4Bv1G175900, TRITD5Av1G010600, TRITD5Av1G014100, TRITD5Av1G103540, TRITD5Av1G108910, TRITD5Av1G134270, TRITD5Av1G134350, TRITD5Bv1G008480, TRITD5Bv1G013070, TRITD5Bv1G084380, TRITD5Bv1G090800, TRITD5Bv1G113720, TRITD5Bv1G113750, TRITD6Av1G052760, TRITD6Av1G153690, TRITD6Av1G159910, TRITD6Av1G164080, TRITD6Av1G164600, TRITD6Av1G170890, TRITD6Av1G174820, TRITD6Av1G194660, TRITD6Av1G224570, TRITD6Bv1G064600, TRITD6Bv1G139880, TRITD6Bv1G145950, TRITD6Bv1G149630, TRITD6Bv1G150070, TRITD6Bv1G157470, TRITD6Bv1G163250, TRITD6Bv1G187650, TRITD6Bv1G229050, TRITD7Av1G249370, TRITD7Av1G249450, TRITD7Av1G249460, TRITD7Bv1G047110, TRITD7Bv1G198080, TRITD7Bv1G198120, TRITD7Bv1G198150